Organism: Mangrovibacter plantisponsor. Proteins placed by automatic annotation (unreviewed entries).

Sub-pathway: L-glutamate from L-proline
Step 2 of 2: L-glutamate gamma-semialdehyde dehydrogenase (EC 1.2.1.88); proline dehydrogenase (EC 1.5.5.2). Genes: DES37_104166 (A0A317Q4U9)
  L-glutamate 5-semialdehyde + NAD(+) + H2O = L-glutamate + NADH + 2 H(+) [RHEA:30235]
  L-proline + a quinone = (S)-1-pyrroline-5-carboxylate + a quinol + H(+) [RHEA:23784]

Pathway: L-proline degradation into L-glutamate (amino-acid degradation) in Mangrovibacter plantisponsor.
